# Exopolysaccharide biosynthesis - Meiothermus taiwanensis
KEGG pathway mtai00543
Organism: Meiothermus taiwanensis (Prokaryotes > Bacteria > Deinococcota > Meiothermus)
Genes are placed on KEGG's reference pathway by orthology. The organism may not use every step.
Class: Metabolism > Glycan biosynthesis and metabolism

Extracellular polysaccharides or exopolysaccharides (EPS) are diverse macromolecules synthesized by microorganisms and secreted into the surrounding environment. Major parts of biofilms for bacterial communities are formed by exopolysaccharides, such as colonic acid, alginate, Psl polysaccharide, poly-N-acetyl-glucosamine and vibrio polysaccharide. Other examples of EPSs include amylovoran and stewartan in plant-pathogenic bacteria, as well as industrially used xanthan.

Genes:
* Mtai_v1c20150: glycosyl transferase family 4 [K02851; EC 2.7.8.33, 2.7.8.35]
* Mtai_v1c24880: glycosyl transferase family 4 [K02851; EC 2.7.8.33, 2.7.8.35]
* Mtai_v1c23940: serine O-acetyltransferase [K00640; EC 2.3.1.30]
